Pathway: Selenocompound metabolism - Burkholderia ubonensis
KEGG pathway bub00450
Organism: Burkholderia ubonensis (Prokaryotes > Bacteria > Betaproteobacteria > Burkholderia)
Projected from a reference pathway through KEGG orthologs, so not all of it need apply to this organism.
Class: Metabolism > Metabolism of other amino acids

Reactions
* Hydrogen selenide => Selenophosphoric acid. ATP + Hydrogen selenide + H2O <=> AMP + Selenophosphoric acid + Orthophosphate (R03595, EC 2.7.9.3). Catalysed by selenide, water dikinase: selD (BW23_3794).
* L-Seryl-tRNA(Sec) + Selenophosphoric acid => L-Selenocysteinyl-tRNA(Sec). L-Seryl-tRNA(Sec) + Selenophosphoric acid <=> L-Selenocysteinyl-tRNA(Sec) + Orthophosphate (R08219, EC 2.9.1.1). Catalysed by L-seryl-tRNA(Ser) seleniumtransferase: selA (BW23_4750).
* Selenate => Adenylyl selenate. ATP + Selenate <=> Diphosphate + Adenylyl selenate (R04929, EC 2.7.7.4). Catalysed by sulfate adenylyltransferase subunit 1: cysN (BW23_2411); sulfate adenylyltransferase subunit 2: BW23_2410.
* L-Selenocystathionine => Selenohomocysteine. L-Selenocystathionine + H2O <=> Selenohomocysteine + Ammonia + Pyruvate (R04941, EC 4.4.1.13). Catalysed by cysteine-S-conjugate beta-lyase: metC (BW23_3206).
* Selenohomocysteine => L-Selenomethionine. Selenohomocysteine + 5-Methyltetrahydropteroyltri-L-glutamate <=> L-Selenomethionine + Tetrahydropteroyltri-L-glutamate (R09365, EC 2.1.1.13, 2.1.1.14). Catalysed by 5-methyltetrahydrofolate--homocysteine methyltransferase: metH (BW23_1966), BW23_1967; 5-methyltetrahydropteroyltriglutamate--homocysteine methyltransferase: metE (BW23_719).
* L-Selenomethionine => Selenomethionyl-tRNA(Met). ATP + L-Selenomethionine + tRNA(Met) <=> AMP + Diphosphate + Selenomethionyl-tRNA(Met) (R04773, EC 6.1.1.10). Catalysed by methionyl-tRNA synthetase: metG (BW23_2449).
* Selenite => Hydrogen selenide. Hydrogen selenide + 3 NADP+ + 3 H2O <=> Selenite + 3 NADPH + 5 H+ (R03596, EC 1.8.1.9). Catalysed by thioredoxin reductase (NADPH): trxB (BW23_770).
* Methylselenic acid => Methaneselenol. 2 NADPH + 2 H+ + Methylselenic acid <=> 2 NADP+ + 2 H2O + Methaneselenol (R09372, EC 1.8.1.9). Catalysed by thioredoxin reductase (NADPH): trxB.

Compounds on the reference map, across all species
Protein; L-Alanine; Hydrogen selenide; Dimethyl selenide; Selenophosphoric acid; L-Selenomethionine; Selenomethionyl-tRNA(Met); Selenite; Adenylyl selenate; L-Selenocysteine; Se-Methyl-L-selenocysteine; Se-Methylselenomethionine; gamma-Glutamyl-Se-methylselenocysteine; Selenate; Selenohomocysteine; L-Selenocystathionine; Methaneselenol; L-Seryl-tRNA(Sec); L-Selenocysteinyl-tRNA(Sec); O-Phosphoseryl-tRNA(Sec); Selenodiglutathione; Glutathioselenol; Trimethylselenonium; 1-Methylseleno-N-acetyl-D-galactosamine; Methylselenic acid; Methylselenopyruvate; Methylselenocysteine Se-oxide
